Path2Models BMID000000140497: Reactions with no subsystem (part 2 of 4)
Organism: Krokinobacter sp. (strain 4H-3-7-5)
635 reactions and 383 genes.

reaction | equation | compartment | EC | gene rule | PMID
MNXR61998_i | H(+) + 4-methyl-2-oxopentanoate + an [apo BCAA dehydrogenase E2 protein] N6-lipoyl-L-lysine <=> a [apo BCAA dehydrogenase E2 protein] N6-S-[3-methylbutanoyl]dihydrolipoyl-L-lysine + CO(2) | intracellular | 1.2.4.4 | - | -
MNXR61993_i | a [apo BCAA dehydrogenase E2 protein] N6-S-[3-methylbutanoyl]dihydrolipoyl-L-lysine + CoA <=> an [apo BCAA dehydrogenase E2 protein] N6-dihydrolipoyl-L-lysine + isovaleryl-CoA | intracellular | 2.3.1.168 | - | -
MNXR37192_i | 2-methylbutanoyl-CoA + an [apo BCAA dehydrogenase E2 protein] N6-dihydrolipoyl-L-lysine <=> [lipoamide acyltransferase] N6-S-[2-methylbutanoyl]dihydrolipoyl-L-lysine + CoA | intracellular | 2.3.1.168 | - | -
MNXR20554_i | (S)-3-methyl-2-oxovalerate + an [apo BCAA dehydrogenase E2 protein] N6-lipoyl-L-lysine <=> [lipoamide acyltransferase] N6-S-[2-methylbutanoyl]dihydrolipoyl-L-lysine + CO(2) | intracellular | 1.2.4.4 | - | -
MNXR32040_i: (S)-3-methyl-2-oxopentanoate:NAD+ 2-oxidoreductase (CoA-methylbutanoylating) | CoA + (S)-3-methyl-2-oxovalerate + NAD(+) <=> NADH(2-) + CO(2) + 2-methylbutanoyl-CoA | intracellular | 1.2.1.-, 1.2.1.25 | MetaCyc_GHAF_3032_MONOMER | -
MNXR36760_i | an oxidized electron-transfer flavoprotein + 2-methylbutanoyl-CoA <=> a reduced electron-transfer flavoprotein + 2-methylbut-2-enoyl-CoA | intracellular | 1.3.8.5 | - | -
MNXR20180_i | crotonoyl-CoA(4-) + a reduced electron-transfer flavoprotein <=> an oxidized electron-transfer flavoprotein + butanoyl-CoA | intracellular | 1.3.8.1 | - | -
MNXR63858_i | an oxidized electron-transfer flavoprotein + isovaleryl-CoA <=> a reduced electron-transfer flavoprotein + 3-methylcrotonyl-CoA | intracellular | 1.3.8.4 | - | -
MNXR61623_i | acetoacetate + butanoyl-CoA <=> butyrate + acetoacetyl-CoA | intracellular | 2.8.3.9 | - | -
MNXR62429_i | H(+) + NADH(2-) + acetoacetyl-CoA <=> (S)-3-hydroxybutanoyl-CoA(4-) + NAD(+) | intracellular | 1.1.1.35 | MetaCyc_GHAF_417_MONOMER or MetaCyc_GHAF_2879_MONOMER | -
MNXR15207_i: 2-Propyn-1-al:NAD+ oxidoreductase | H2O + prop-2-ynal + NAD(+) <=> 2 H(+) + NADH(2-) + propynoate | intracellular | 1.2.1.3 | Krodi_0337 or Krodi_1277 | -
MNXR2968_i: L-Histidinol:NAD+ oxidoreductase | 3 H(+) + 2 NADH(2-) + L-histidine zwitterion <=> L-histidinol(1+) + H2O + 2 NAD(+) | intracellular | 1.1.1.23 | Krodi_2557 or MetaCyc_GHAF_2610_MONOMER | -
MNXR60418_i: [eIF5A-precursor]-deoxyhypusine:NAD+ oxidoreductase | H(+) + NADH(2-) + an [eIF5A-precursor]-N-(4-aminobutylidene)-lysine <=> an [eIF5A-precursor]-deoxyhypusine + NAD(+) | intracellular | 2.5.1.46 | MetaCyc_GHAF_262_MONOMER | -
MNXR19533_i | H(+) + an [eIF5A-precursor]-deoxyhypusine + propane-1,3-diamine <=> spermidine(3+) + an [eIF5A-precursor]-lysine | intracellular | 2.5.1.46 | MetaCyc_GHAF_262_MONOMER | -
MNXR62977_i | an [eIF5A-precursor]-lysine + a [protein]-N-(4-aminobutylidene)-lysine <=> a [protein]-L-lysine + an [eIF5A-precursor]-N-(4-aminobutylidene)-lysine | intracellular | - | MetaCyc_GHAF_262_MONOMER | -
MNXR62976_i | H(+) + propane-1,3-diamine + a [protein]-N-(4-aminobutylidene)-lysine <=> N-[(E)-4-ammoniobutylidene]propane-1,3-diaminium + a [protein]-L-lysine | intracellular | - | MetaCyc_GHAF_262_MONOMER | -
MNXR17329_i: spermidine:NAD+ oxidoreductase | H(+) + NADH(2-) + N-[(E)-4-ammoniobutylidene]propane-1,3-diaminium <=> spermidine(3+) + NAD(+) | intracellular | 2.5.1.46 | MetaCyc_GHAF_262_MONOMER | -
MNXR23953_i | H(+) + NADH(2-) + a trans tetradec-2-enoyl-[acp] <=> a myristoyl-[acp] + NAD(+) | intracellular | 1.3.1.9 | MetaCyc_GHAF_428_MONOMER | -
MNXR37201_i | holo-[acyl-carrier protein] + Kdo2-lipid A(6-) <=> (KDO)2-(lauroyl)-lipid IVA + a myristoyl-[acp] | intracellular | 2.3.1.- | MetaCyc_GHAF_2868_MONOMER | -
MNXR63797_i | H(+) + a myristoyl-[acp] + malonyl-CoA <=> CoA + CO(2) + a 3-oxo-palmitoyl-[acp] | intracellular | 2.3.1.41 | MetaCyc_GHAF_2578_MONOMER or MetaCyc_GHAF_674_MONOMER | -
MNXR23882_i | H(+) + NADPH + a 3-oxo-palmitoyl-[acp] <=> an (R)-3-hydroxypalmitoyl-[acp] + NADP(+) | intracellular | 1.1.1.100 | MetaCyc_GHAF_2603_MONOMER | -
MNXR20008_i | H2O + a trans hexadecenoyl-[acp] <=> an (R)-3-hydroxypalmitoyl-[acp] | intracellular | 4.2.1.59 | - | -
MNXR3146_i | H(+) + (S)-2-hydroxy-2-ethyl-3-oxobutanoate + NADPH <=> (2R,3R)-2,3-dihydroxy-3-methylpentanoate + NADP(+) | intracellular | 1.1.1.86 | MetaCyc_GHAF_336_MONOMER | -
MNXR20512_i | H(+) + acyl-CoA + NADPH <=> CoA + NADP(+) + long-chain aldehydes | intracellular | 1.2.1.50 | MetaCyc_GHAF_2505_MONOMER | -
MNXR62155_i | H(+) + acyl-CoA + NADPH <=> CoA + NADP(+) + a very-long-chain aldehyde | intracellular | 1.2.1.50 | MetaCyc_GHAF_2505_MONOMER | -
MNXR24381_i | a (1'-hydroxy-3',5'-dioxo-2'-(3''-oxobutanoyl)cyclohexyl)-3,5-dioxohexanethioate-[PKS-acp] + NADPH <=> a (1',5'-dihydroxy-3'-oxo-2'-(3''-oxobutanoyl)cyclohexyl)-3,5-dioxohexanethioate-[PKS-acp] + NADP(+) | intracellular | 1.3.1.- | MetaCyc_GHAF_952_MONOMER or MetaCyc_GHAF_1353_MONOMER | -
MNXR62581_i | H(+) + plastoquinone-9 + NADPH <=> plastoquinol-9 + NADP(+) | intracellular | 1.6.5.2 | - | -
MNXR22015_i | plastoquinol-9 + 9,9',15-tri-cis-zeta-carotene <=> plastoquinone-9 + 15,9'-di-cis-phytofluene | intracellular | 1.3.5.5 | MetaCyc_GHAF_1978_MONOMER | -
MNXR22014_i | plastoquinol-9 + 15,9'-di-cis-phytofluene <=> plastoquinone-9 + 15-cis-phytoene | intracellular | 1.3.5.5 | MetaCyc_GHAF_1978_MONOMER | -
MNXR21412_i | 2 plastoquinol-9 + 9,9',15-tri-cis-zeta-carotene <=> 2 plastoquinone-9 + 15-cis-phytoene | intracellular | 1.3.5.5 | MetaCyc_GHAF_1978_MONOMER | -
MNXR62927_i | 2 trans,trans,cis-Geranylgeranyl diphosphate <=> 2 diphosphate(3-) + 15-cis-phytoene | intracellular | 2.5.1.32 | MetaCyc_GHAF_1977_MONOMER | -
MNXR4373_i: diphosphate phosphohydrolase | H(+) + 2 phosphate <=> diphosphate(3-) + H2O | intracellular | 3.6.1.1 | MetaCyc_GHAF_781_MONOMER or MetaCyc_GHAF_782_MONOMER | -
MNXR60567_i: geranylgeranyl-diphosphate:geranylgeranyl-diphosphate geranylgeranyltransferase | 2 Geranylgeranyl diphosphate <=> 2 diphosphate(3-) + all-trans-phytoene | intracellular | 2.5.1.-, 2.5.1.99 | MetaCyc_GHAF_1977_MONOMER | -
MNXR63945_i | H(+) + diphosphate(3-) + GTP <=> H(+) + guanosine 3'-diphosphate 5'-triphosphate + H2O | intracellular | 3.1.7.2 | MetaCyc_GHAF_152_MONOMER | -
MNXR55919_i: squalene synthase | H(+) + 2 Farnesyl diphosphate + NADPH <=> 2 diphosphate(3-) + squalene + NADP(+) | intracellular | 2.5.1.21 | MetaCyc_GHAF_1977_MONOMER | -
MNXR63284_i | H(+) + NADPH + acetoacetyl-CoA <=> (R)-3-hydroxybutanoyl-CoA(4-) + NADP(+) | intracellular | 1.1.1.36 | MetaCyc_GHAF_2603_MONOMER | -
MNXR60400_i: NADPH:quinone oxidoreductase | H(+) + a quinone + NADPH <=> a quinol + NADP(+) | intracellular | 1.6.5.10, 1.6.5.2 | MetaCyc_GHAF_2375_MONOMER or MetaCyc_GHAF_2757_MONOMER | -
MNXR37177_i | a quinone + (S)-malate <=> a quinol + oxaloacetate | intracellular | 1.1.5.4 | MetaCyc_GHAF_1957_MONOMER or MetaCyc_GHAF_2757_MONOMER | -
MNXR1171_i: citrate oxaloacetate-lyase (forming acetate from the pro-S carboxymethyl group of citrate) | citrate <=> acetate + oxaloacetate | intracellular | 4.1.3.6 | Krodi_1863 | -
MNXR15807_i: O3-acetyl-L-serine:thiosulfate 2-amino-2-carboxyethyltransferase (reducing, L-cysteine-forming) | H(+) + thioredoxin + trioxidosulfanidosulfate(1-) + O-acetyl-L-serine zwitterion <=> thioredoxin disulfide + acetate + L-cysteine zwitterion + HSO(3)(-) | intracellular | 2.5.1.47, 2.5.1.49, 4.2.99.8 | Krodi_1720 or Krodi_0754 | -
MNXR15376_i: O3-Acetyl-L-serine acetate-lyase (adding hydrogen sulfide) | 2 H(+) + acetate + L-selenocysteine zwitterion <=> H(+) + O-acetyl-L-serine zwitterion + hydrogen selenide | intracellular | 2.5.1.47 | MetaCyc_GHAF_1749_MONOMER or MetaCyc_GHAF_766_MONOMER | -
MNXR62633_i | H(+) + L-cysteine zwitterion + a sulfur acceptor <=> L-alanine zwitterion + S-sulfanyl-[acceptor] | intracellular | 2.8.1.7 | MetaCyc_GHAF_2167_MONOMER | -
MNXR23192_i | H(+) + HSO(3)(-) <=> HSO(3)(-) | intracellular | - | - | -
MNXR7457_i: 2'-Deoxyribonucleoside diphosphate:oxidized-thioredoxin 2'-oxidoreductase | thioredoxin + ribonucleoside diphosphate <=> thioredoxin disulfide + H2O + 2'-deoxyribonucleoside diphosphate | intracellular | 1.17.4.1 | MetaCyc_GHAF_1520_MONOMER | -
MNXR61474_i | thioredoxin + a protein-L-methionine-(R)-S-oxide <=> thioredoxin disulfide + H2O + L-methionine zwitterion | intracellular | 1.8.4.12 | MetaCyc_GHAF_286_MONOMER or MetaCyc_GHAF_287_MONOMER | -
MNXR63596_i | thioredoxin + a protein-L-methionine-(S)-S-oxide <=> thioredoxin disulfide + H2O + L-methionine zwitterion | intracellular | 1.8.4.11 | MetaCyc_GHAF_521_MONOMER or MetaCyc_GHAF_2756_MONOMER or MetaCyc_GHAF_1376_MONOMER or MetaCyc_GHAF_1800_MONOMER | -
MNXR2930_i | H(+) + 2 L-methionine zwitterion <=> S-methyl-L-methionine zwitterion + homocysteine zwitterion | intracellular | 2.1.1.10 | MetaCyc_GHAF_762_MONOMER | -
MNXR14767_i: Cystathionine L-homocysteine-lyase (deaminating) | H2O + cystathionine <=> homocysteine zwitterion + NH4(+) + pyruvate | intracellular | 4.4.1.8 | Krodi_1303 or Krodi_2921 | -
MNXR61343_i: L-glutamate:ferredoxin oxidoreductase (deaminating) | 3 H(+) + NH4(+) + 2 reduced ferredoxin + 2-oxoglutarate <=> 2 oxidized ferredoxin + H2O + L-glutamate | intracellular | 1.4.7.1 | MetaCyc_GHAF_3_MONOMER or MetaCyc_GHAF_2490_MONOMER or MetaCyc_GHAF_4_MONOMER | -
MNXR56779_i: hydrogen:ferredoxin oxidoreductase | 2 H(+) + reduced ferredoxin <=> oxidized ferredoxin + H2 | intracellular | 1.12.7.2, 1.12.99.- | MetaCyc_GHAF_1629_MONOMER | -
MNXR57497_i: hydrogen:NAD+, ferredoxin oxidoreductase | 5 H(+) + NADH(2-) + 2 reduced ferredoxin <=> 2 oxidized ferredoxin + NAD(+) + 2 H2 | intracellular | 1.12.1.4 | MetaCyc_GHAF_1629_MONOMER | -
MNXR61480_i | CO(2) + 2 reduced ferredoxin + succinyl-CoA <=> CoA + 2 oxidized ferredoxin + 2-oxoglutarate | intracellular | 1.2.7.3 | - | -
MNXR9562_i: 2-oxoglutarate:oxygen oxidoreductase (decarboxylating, ethylene-forming) | 2 H(+) + 2-oxoglutarate + dioxygen <=> 3 CO(2) + H2O + ethene | intracellular | 1.13.12.19 | - | -
MNXR62608_i | CO(2) + phosphoenolpyruvate + IDP <=> ITP(3-) + oxaloacetate | intracellular | 4.1.1.32 | MetaCyc_GHAF_1395_MONOMER | -
MNXR9564_i | H(+) + N(omega)-hydroxyarginine + CO(2) + succinate(2-) <=> 2-oxoglutarate + dioxygen + L-argininium(1+) | intracellular | 1.14.11.34 | - | -
MNXR4004_i: 2-Oxoglutarate carboxy-lyase | H(+) + 2-oxoglutarate <=> CO(2) + 4-oxobutanoate | intracellular | 4.1.1.71 | MetaCyc_GHAF_2196_MONOMER | -
MNXR20389_i | glycine + a [glycine-cleavage complex H protein] N6-lipoyl-L-lysine <=> a [glycine-cleavage complex H protein] N6-aminomethyldihydrolipoyl-L-lysine + CO(2) | intracellular | 1.4.4.2 | - | -
MNXR20390_i | a [glycine-cleavage complex H protein] N6-aminomethyldihydrolipoyl-L-lysine + (6S)-5,6,7,8-tetrahydrofolate <=> a [glycine-cleavage complex H protein] N6-dihydrolipoyl-L-lysine + NH4(+) + (6R)-5,10-methylenetetrahydrofolate | intracellular | 2.1.2.10 | MetaCyc_GHAF_2321_MONOMER | -
MNXR23378_i | H(+) + NADH(2-) + a [glycine-cleavage complex H protein] N6-lipoyl-L-lysine <=> a [glycine-cleavage complex H protein] N6-dihydrolipoyl-L-lysine + NAD(+) | intracellular | 1.8.1.4 | MetaCyc_GHAF_288_MONOMER or MetaCyc_GHAF_3032_MONOMER | -
MNXR23934_i | H(+) + NADH(2-) + a trans-octadec-2-enoyl-[acp] <=> a stearoyl-[acp] + NAD(+) | intracellular | 1.3.1.9 | MetaCyc_GHAF_428_MONOMER | -
MNXR20330_i | H(+) + NADH(2-) + a trans-2-enoyl-[acyl-carrier protein] <=> a 2,3,4-saturated fatty acyl-[acp] + NAD(+) | intracellular | 1.3.1.9 | MetaCyc_GHAF_428_MONOMER | -
MNXR20331_i | H(+) + a trans-2-enoyl-[acyl-carrier protein] + NADPH <=> NADP(+) + a 2,3,4-saturated fatty acyl-[acp] | intracellular | 1.3.1.10 | - | -
MNXR36837_i | CO(2) + a 3-oxoacyl-[acp] + holo-[acyl-carrier protein] <=> a 2,3,4-saturated fatty acyl-[acp] + a malonyl-[acp] | intracellular | 2.3.1.41 | MetaCyc_GHAF_1117_MONOMER or MetaCyc_GHAF_674_MONOMER | -
MNXR64090_i | a cis,cis-delta15,33-C52:2-[acp] + a malonyl-[acp] <=> a cis,cis-delta17,35-3-oxo-C54:2-[acp] + CO(2) + holo-[acyl-carrier protein] | intracellular | 2.3.1.179 | MetaCyc_GHAF_930_MONOMER | -
MNXR64025_i | H(+) + a cis,cis-delta17,35-3-oxo-C54:2-[acp] + NADPH <=> a cis,cis-delta17,35-3-hydroxyC54:2-[acp] + NADP(+) | intracellular | 1.1.1.100 | MetaCyc_GHAF_2603_MONOMER | -
MNXR35716_i: NADPH2:quinone oxidoreductase | a quinone + NADPH <=> NADP(+) + semiquinone | intracellular | 1.6.5.5 | MetaCyc_GHAF_2757_MONOMER | -
MNXR62516_i | H(+) + H(+) + apo-4'-lycopenoate + NADPH <=> apo-4'-lycopenal + H2O + NADP(+) | intracellular | 1.2.1.- | MetaCyc_GHAF_340_MONOMER or MetaCyc_GHAF_898_MONOMER or MetaCyc_GHAF_1294_MONOMER or MetaCyc_GHAF_1947_MONOMER or MetaCyc_GHAF_2535_MONOMER or MetaCyc_GHAF_2717_MONOMER | -
MNXR7114_i: aldehyde:NADP+ oxidoreductase | H2O + aldehyde + NADP(+) <=> 2 H(+) + NADPH + fatty acid anion | intracellular | 1.2.1.4, 1.2.1.5 | MetaCyc_GHAF_340_MONOMER or MetaCyc_GHAF_898_MONOMER or MetaCyc_GHAF_1294_MONOMER or MetaCyc_GHAF_1947_MONOMER or MetaCyc_GHAF_2535_MONOMER or MetaCyc_GHAF_2717_MONOMER | -
MNXR59173_i: Carboxylic-ester hydrolase | H(+) + fatty acid anion + a primary alcohol <=> carboxylic ester + H2O | intracellular | 3.1.1.1 | MetaCyc_GHAF_88_MONOMER or MetaCyc_GHAF_161_MONOMER or MetaCyc_GHAF_632_MONOMER or MetaCyc_GHAF_2734_MONOMER | -
MNXR35946_i: Monocarboxylic acid amide amidohydrolase | H2O + monocarboxylic acid amide <=> H(+) + NH4(+) + fatty acid anion | intracellular | 3.5.1.4 | MetaCyc_GHAF_1964_MONOMER | -
MNXR54127_i: N-Acyl-L-aspartate amidohydrolase | H2O + N-acyl-L-aspartic acid <=> L-aspartate(1-) + fatty acid anion | intracellular | 3.5.1.15 | MetaCyc_GHAF_1107_MONOMER or MetaCyc_GHAF_1739_MONOMER | -
MNXR36924_i | an L-amino acid + L-aspartate(1-) <=> a dipetide with aspartate at N-terminal + H2O | intracellular | 3.4.13.21 | MetaCyc_GHAF_546_MONOMER | -
MNXR6612_i: N4-(beta-N-Acetyl-D-glucosaminyl)-L-asparagine amidohydrolase | H2O + N(4)-(beta-N-acetyl-D-glucosaminyl)-L-asparagine zwitterion <=> H(+) + N-acetyl-beta-D-glucosaminylamine + L-aspartate(1-) | intracellular | 3.5.1.26 | MetaCyc_GHAF_690_MONOMER | -
MNXR20784_i | H(+) + canavaninosuccinate + diphosphate(3-) + AMP <=> O-ureidohomoserine + ATP + L-aspartate(1-) | intracellular | 6.3.4.5 | MetaCyc_GHAF_2216_MONOMER | -
MNXR37222_i | 4 H(+) + H2O + 4 porphobilinogen(1-) <=> 4 H(+) + 4 NH4(+) + hydroxymethylbilane | intracellular | 2.5.1.61 | MetaCyc_GHAF_1062_MONOMER | -
MNXR32575_i | H2O + uroporphyrinogen III(8-) <=> hydroxymethylbilane | intracellular | 4.2.1.75 | MetaCyc_GHAF_1063_MONOMER or MetaCyc_GHAF_1477_MONOMER | -
MNXR56686_i: RCH2NH2:oxygen oxidoreductase(deaminating)(flavin-containing) | H2O + dioxygen + an alkylamine <=> H(+) + NH4(+) + hydrogen peroxide + aldehyde | intracellular | 1.4.3.10, 1.4.3.12, 1.4.3.21, 1.4.3.22, 1.4.3.4, 1.4.3.5, 1.4.3.8 | MetaCyc_GHAF_2567_MONOMER or MetaCyc_GHAF_2758_MONOMER | -
MNXR7278_i: glycine:NAD+ oxidoreductase (deaminating) | H2O + glycine + NAD(+) <=> H(+) + NADH(2-) + NH4(+) + glyoxylate | intracellular | 1.4.1.1, 1.4.1.10 | MetaCyc_GHAF_570_MONOMER or MetaCyc_GHAF_572_MONOMER | -
MNXR3074_i | D-threo-isocitrate(3-) <=> succinate(2-) + glyoxylate | intracellular | 4.1.3.1 | MetaCyc_GHAF_500_MONOMER | -
MNXR62931_i | H(+) + 2-iminoacetate + H2O <=> NH4(+) + glyoxylate | intracellular | 1.4.3.19 | - | -
MNXR63351_i | 2 H(+) + H2O + dioxygen + 4-Imidazolone-5-propanoate <=> NH4(+) + formate + 4-oxoglutaramate | intracellular | - | - | -
MNXR7342_i: Formyl-L-methionyl peptide amidohydrolase | H2O + formyl-L-methionyl peptide <=> H(+) + formate + methionyl peptide | intracellular | 3.5.1.88 | MetaCyc_GHAF_243_MONOMER | -
MNXR37029_i | H2O + N-formylkynurenine <=> 3 H(+) + L-kynurenine zwitterion + formate | intracellular | 3.5.1.9 | MetaCyc_GHAF_968_MONOMER | -
MNXR2834_i: GTP 7,8-8,9-dihydrolase | H2O + GTP <=> H(+) + formate + 7,8-dihydroneopterin 3'-triphosphate(4-) | intracellular | 3.5.4.16 | MetaCyc_GHAF_398_MONOMER or MetaCyc_GHAF_2726_MONOMER | -
MNXR2552_i: glycinamide ribonucleotide transformylase | H(+) + N(2)-formyl-N(1)-(5-phospho-D-ribosyl)glycinamide(2-) + ADP + phosphate <=> ATP + formate + N(1)-(5-phospho-D-ribosyl)glycinamide(1-) | intracellular | 2.1.2.- | MetaCyc_GHAF_1897_MONOMER | -
MNXR22038_i | H(+) + a reduced hydrogenase 3 + CO(2) <=> an oxidized hydrogenase 3 + formate | intracellular | - | - | -
MNXR62576_i | 2 H(+) + a reduced hydrogenase 3 <=> an oxidized hydrogenase 3 + H2 | intracellular | - | MetaCyc_GHAF_1629_MONOMER | -
MNXR56781_i: Hydrogen:NAD+ oxidoreductase | H(+) + NADH(2-) <=> NAD(+) + H2 | intracellular | 1.12.1.2, 1.8.1.15 | MetaCyc_GHAF_1629_MONOMER | -
MNXR55423_i: R09094 | H(+) + formate <=> CO(2) + H2 | intracellular | - | - | -
MNXR64030_i | a cis,cis-delta3,15-C34:2-[acp] + a malonyl-[acp] <=> a cis,cis-delta5,17-3-oxo-C36:2-[acp] + CO(2) + holo-[acyl-carrier protein] | intracellular | 2.3.1.179 | MetaCyc_GHAF_930_MONOMER | -
MNXR64058_i | H(+) + a cis,cis-delta5,17-3-oxo-C36:2-[acp] + NADPH <=> a cis,cis-delta5,17-3-hydroxyC36:2[acp] + NADP(+) | intracellular | 1.1.1.100 | MetaCyc_GHAF_2603_MONOMER | -
RXN-14023 | glycolaldehyde + H(+) + NADPH <=> ethylene glycol + NADP(+) | intracellular | - | MetaCyc_GHAF_340_MONOMER or MetaCyc_GHAF_898_MONOMER or MetaCyc_GHAF_1294_MONOMER or MetaCyc_GHAF_1947_MONOMER or MetaCyc_GHAF_2535_MONOMER or MetaCyc_GHAF_2717_MONOMER | -
RXN-14050 | 1-pyrroline-3-hydroxy-5-carboxylate + NADP(+) + 2 H2O <=> NADPH + H(+) + 4-hydroxy-L-glutamate: C5H8NO5 | intracellular | - | MetaCyc_GHAF_754_MONOMER | -
MNXR2261_i: reduced-riboflavin:NADP+ oxidoreductase | 2 H(+) + riboflavin + NADPH <=> H(+) + reduced riboflavin + NADP(+) | intracellular | 1.5.1.30, 1.5.1.41 | MetaCyc_GHAF_2180_MONOMER | -
MNXR9994_i | H(+) + 3alpha,12alpha-dihydroxy-7-oxo-5beta-cholanate + NADPH <=> 7-epicholate + NADP(+) | intracellular | 1.1.1.201 | - | -
MNXR6898_i: 12beta-hydroxysteroid:NADP+ 12-oxidoreductase | H(+) + 3alpha,7alpha-dihydroxy-12-oxo-5beta-cholanate + NADPH <=> 3alpha,7alpha,12beta-trihydroxy-5beta-cholanate + NADP(+) | intracellular | 1.1.1.238 | - | -
MNXR7088_i: 3alpha,7alpha,12alpha-trihydroxy-5beta-cholanate:NADP+ 12-oxidoreductase | H(+) + 3alpha,7alpha-dihydroxy-12-oxo-5beta-cholanate + NADPH <=> cholate + NADP(+) | intracellular | 1.1.1.176 | - | -
MNXR21502_i | H(+) + NADH(2-) + 3-dehydrocholate <=> cholate + NAD(+) | intracellular | 1.1.1.- | - | -
MNXR6858_i: 3alpha,7alpha,12alpha-Trihydroxy-5beta-cholanate:NAD+ 7-oxidoreductase | H(+) + NADH(2-) + 3alpha,12alpha-dihydroxy-7-oxo-5beta-cholanate <=> cholate + NAD(+) | intracellular | 1.1.1.159 | MetaCyc_GHAF_3038_MONOMER | -
MNXR23949_i | H(+) + NADH(2-) + a trans hex-2-enoyl-[acp] <=> a hexanoyl-[acp] + NAD(+) | intracellular | 1.3.1.9 | - | -
MNXR63793_i | H(+) + a hexanoyl-[acp] + malonyl-CoA <=> CoA + CO(2) + a 3-oxo-octanoyl-[acp] | intracellular | 2.3.1.41 | MetaCyc_GHAF_2578_MONOMER or MetaCyc_GHAF_674_MONOMER | -
MNXR37881_i | CO(2) + a 3-oxo-octanoyl-[acp] + holo-[acyl-carrier protein] <=> a malonyl-[acp] + a hexanoyl-[acp] | intracellular | 2.3.1.41 | - | -
MNXR64046_i | a cis,cis-delta11,23-C42:2-[acp] + a malonyl-[acp] <=> a cis,cis-delta13,25-3-oxo-C44:2-[acp] + CO(2) + holo-[acyl-carrier protein] | intracellular | 2.3.1.179 | MetaCyc_GHAF_930_MONOMER | -
MNXR64031_i | H(+) + a cis,cis-delta13,25-3-oxo-C44:2-[acp] + NADPH <=> a cis,cis-delta13,25-3-hydroxyC44:2-[acp] + NADP(+) | intracellular | 1.1.1.100 | MetaCyc_GHAF_2603_MONOMER | -
MNXR64079_i | H(+) + a cis,cis-delta17,29-3-oxo-C48:2-[acp] + NADPH <=> a cis,cis-delta17,29-3-hydroxyC48:2-[acp] + NADP(+) | intracellular | 1.1.1.100 | MetaCyc_GHAF_2603_MONOMER | -
MNXR64035_i | H(+) + a cis-delta9-3-oxo-C28:1-[acp] + NADPH <=> a cis-delta9-3-hydroxyC28:1-[acp] + NADP(+) | intracellular | 1.1.1.100 | MetaCyc_GHAF_2603_MONOMER | -
MNXR64021_i | H(+) + a cis-delta11-3-oxo-C30:1-[acp] + NADPH <=> a cis-delta11-3-hydroxyC30:1-[acp] + NADP(+) | intracellular | 1.1.1.100 | MetaCyc_GHAF_2603_MONOMER | -
MNXR24132_i | H(+) + a trans-Δ3-cis-Δ5-dodecenoyl-[acp] + NADPH <=> a cis-Δ5-dodecenoyl-[acp] + NADP(+) | intracellular | 1.3.1.10 | - | -
MNXR37315_i | a 3-oxo-cis-Δ7-tetradecenoyl-[acp] + CO(2) + holo-[acyl-carrier protein] <=> a cis-Δ5-dodecenoyl-[acp] + a malonyl-[acp] | intracellular | 2.3.1.41 | MetaCyc_GHAF_2578_MONOMER or MetaCyc_GHAF_674_MONOMER | -
MNXR64060_i | a cis,cis-delta13,25-C44:2-[acp] + a malonyl-[acp] <=> a cis,cis-delta15,27-3-oxo-C46:2-[acp] + CO(2) + holo-[acyl-carrier protein] | intracellular | 2.3.1.179 | MetaCyc_GHAF_930_MONOMER | -
MNXR64065_i | H(+) + a cis,cis-delta15,27-3-oxo-C46:2-[acp] + NADPH <=> a cis,cis-delta15,27-3-hydroxyC46:2-[acp] + NADP(+) | intracellular | 1.1.1.100 | MetaCyc_GHAF_2603_MONOMER | -
MNXR64043_i | H(+) + a cis-delta21-3-oxo-C40:1-[acp] + NADPH <=> a cis-delta21-3-hydroxyC40:1-[acp] + NADP(+) | intracellular | 1.1.1.100 | MetaCyc_GHAF_2603_MONOMER | -
MNXR64012_i | H(+) + a cis-delta19-3-oxo-C38:1-[acp] + NADPH <=> a cis-delta19-3-hydroxyC38:1-[acp] + NADP(+) | intracellular | 1.1.1.100 | MetaCyc_GHAF_2603_MONOMER | -
MNXR62759_i | H(+) + NADPH + 5-dehydro-4-deoxy-D-glucuronate <=> 2-dehydro-3-deoxy-D-gluconate + NADP(+) | intracellular | - | - | -
MNXR23892_i | H(+) + a 3-oxo-cis-vaccenoyl-[acp] + NADPH <=> a (R)-3-hydroxy-cis-vaccenoyl-[acp] + NADP(+) | intracellular | 1.1.1.100 | MetaCyc_GHAF_2603_MONOMER | -
MNXR23893_i | a (R)-3-hydroxy-cis-vaccenoyl-[acp] <=> a cis-vaccen-2-enoyl-[acp] + H2O | intracellular | 4.2.1.59 | - | -
MNXR20965_i | H(+) + a 3-oxo-cis-Δ7-tetradecenoyl-[acp] + NADPH <=> a 3R-hydroxy cis Δ7-tetradecenoyl-[acp] + NADP(+) | intracellular | 1.1.1.100 | MetaCyc_GHAF_2603_MONOMER | -
MNXR20966_i | a 3R-hydroxy cis Δ7-tetradecenoyl-[acp] <=> a trans-Δ3-cis-Δ7-tetradecenoyl-[acp] + H2O | intracellular | 4.2.1.59 | - | -
MNXR64085_i | H(+) + a cis,cis-delta11,29-3-oxo-C48:2-[acp] + NADPH <=> a cis,cis-delta11,29-3-hydroxy C48:2-[acp] + NADP(+) | intracellular | 1.1.1.100 | MetaCyc_GHAF_2603_MONOMER | -
MNXR64074_i | H(+) + a cis,cis-delta21,39-3-oxo-C58:2-[acp] + NADPH <=> a cis,cis-delta21,39-3-hydroxyC58:2-[acp] + NADP(+) | intracellular | 1.1.1.100 | MetaCyc_GHAF_2603_MONOMER | -
MNXR64040_i | H(+) + a cis,cis-delta7,19-3-oxo-C38:2-[acp] + NADPH <=> a cis,cis-delta7,19-3-hydroxyC38:2-[acp] + NADP(+) | intracellular | 1.1.1.100 | MetaCyc_GHAF_2603_MONOMER | -
MNXR21510_i | H(+) + a 3-oxo-pimelyl-[acp] methyl ester + NADPH <=> a 3R-hydroxypimelyl-[acp] methyl ester + NADP(+) | intracellular | 1.1.1.100 | MetaCyc_GHAF_2603_MONOMER | -
MNXR21511_i | a 3R-hydroxypimelyl-[acp] methyl ester <=> an enoylpimelyl-[acp] methyl ester + H2O | intracellular | 4.2.1.59 | - | -
MNXR64091_i | H(+) + a cis,cis-delta19,31-3-oxo-C50:2-[acp] + NADPH <=> a cis,cis-delta19,31-3-hydroxyC50:2-[acp] + NADP(+) | intracellular | 1.1.1.100 | MetaCyc_GHAF_2603_MONOMER | -
RXN-14014 | (4S)-4-hydroxy-2,3,4,5-tetrahydro-(2S)-dipicolinate + NADPH + H(+) <=> (S)-2,3,4,5-tetrahydrodipicolinate(2-) + NADP(+) + H2O | intracellular | - | MetaCyc_GHAF_469_MONOMER | -
MNXR24442_i | NADPH + a 3-oxo-behenoyl-[acp] <=> NADP(+) + a (R)-3-hydroxybehenoyl-[acp] | intracellular | 1.1.1.100 | MetaCyc_GHAF_2603_MONOMER | -
MNXR24505_i | H2O + a trans-docos-2-enoyl-[acp] <=> a (R)-3-hydroxybehenoyl-[acp] | intracellular | 4.2.1.- | - | -
MNXR23932_i | H(+) + a 3-oxo-stearoyl-[acp] + NADPH <=> a (R)-3-hydroxystearoyl-[acp] + NADP(+) | intracellular | 1.1.1.100 | MetaCyc_GHAF_2603_MONOMER | -
MNXR23933_i | a trans-octadec-2-enoyl-[acp] + H2O <=> a (R)-3-hydroxystearoyl-[acp] | intracellular | 4.2.1.59 | - | -
MNXR64080_i | H(+) + a cis-delta5-3-oxo-C24:1-[acp] + NADPH <=> a cis-delta5-3-hydroxyC24:1-[acp] + NADP(+) | intracellular | 1.1.1.100 | MetaCyc_GHAF_2603_MONOMER | -
MNXR64056_i | H(+) + a cis,cis-delta7,25-3-oxo-C44:2-[acp] + NADPH <=> a cis,cis-delta7,25-3-hydroxyC44:2-[acp] + NADP(+) | intracellular | 1.1.1.100 | MetaCyc_GHAF_2603_MONOMER | -
MNXR62742_i | H(+) + NADPH + a 3-oxo-docosapentaenoyl [acp] <=> NADP(+) + 3R-hydroxy-docosapentaenoyl [acp] | intracellular | 1.1.1.100 | MetaCyc_GHAF_2603_MONOMER | -
MNXR20969_i | H(+) + a 3-oxo-cis-Δ9-hexadecenoyl-[acp] + NADPH <=> a 3R-hydroxy cis Δ9-hexadecenoyl-[acp] + NADP(+) | intracellular | 1.1.1.100 | MetaCyc_GHAF_2603_MONOMER | -
MNXR20970_i | a 3R-hydroxy cis Δ9-hexadecenoyl-[acp] <=> a trans-Δ3-cis-Δ9-hexadecenoyl-[acp] + H2O | intracellular | 4.2.1.59 | - | -
MNXR23864_i | H(+) + NADPH + a 3-oxo-hexanoyl-[acp] <=> an (R)-3-hydroxyhexanoyl-[acp] + NADP(+) | intracellular | 1.1.1.100 | MetaCyc_GHAF_2603_MONOMER | -
MNXR23865_i | H2O + a trans hex-2-enoyl-[acp] <=> an (R)-3-hydroxyhexanoyl-[acp] | intracellular | 4.2.1.59 | - | -
MNXR64086_i | H(+) + a cis-delta17-3-oxo-C36:1-[acp] + NADPH <=> a cis-delta17-3-hydroxyC36:1-[acp] + NADP(+) | intracellular | 1.1.1.100 | MetaCyc_GHAF_2603_MONOMER | -
MNXR62733_i | H(+) + NADPH + 3-oxo-eicosatrienoyl-CoA <=> NADP(+) + 3-hydroxy-eicosatrienoyl-CoA | intracellular | 1.1.1.100 | MetaCyc_GHAF_2603_MONOMER | -
MNXR23861_i | H(+) + NADPH + an acetoacetyl-[acp] <=> NADP(+) + a (R)-3-hydroxybutanoyl-[acp] | intracellular | 1.1.1.100 | MetaCyc_GHAF_2603_MONOMER | -
MNXR20006_i | H2O + a crotonyl-[acp] <=> a (R)-3-hydroxybutanoyl-[acp] | intracellular | 4.2.1.59 | - | -
MNXR64075_i | H(+) + a cis,cis-delta11,23-3-oxo-C42:2-[acp] + NADPH <=> a cis,cis-delta11,23-3-hydroxyC42:2-[acp] + NADP(+) | intracellular | 1.1.1.100 | MetaCyc_GHAF_2603_MONOMER | -
MNXR5632_i | H(+) + oxalatosuccinate(3-) + NADPH <=> D-threo-isocitrate(3-) + NADP(+) | intracellular | 1.1.1.-, 1.1.1.42 | MetaCyc_GHAF_2172_MONOMER | -
MNXR444_i | H2O + cis-aconitate(3-) <=> D-threo-isocitrate(3-) | intracellular | 4.2.1.3 | MetaCyc_GHAF_2481_MONOMER | -
RXN-14047 | citrate <=> D-threo-isocitrate(3-) | intracellular | - | MetaCyc_GHAF_2481_MONOMER | -
MNXR3069_i | D-threo-isocitrate(3-) + NADP(+) <=> CO(2) + 2-oxoglutarate + NADPH | intracellular | 1.1.1.42 | MetaCyc_GHAF_2172_MONOMER | -
MNXR19607_i | 2 H(+) + a [2-oxoglutarate dehydrogenase E2 protein] N6-lipoyl-L-lysine + 2-oxoglutarate <=> a [2-oxoglutarate dehydrogenase E2 protein] N6-S-succinyldihydrolipoyl-L-lysine + CO(2) | intracellular | 1.2.4.2 | MetaCyc_GHAF_2196_MONOMER or MetaCyc_GHAF_871_MONOMER | -
MNXR63852_i | H(+) + a [2-oxoglutarate dehydrogenase E2 protein] N6-dihydrolipoyl-L-lysine + succinyl-CoA <=> CoA + a [2-oxoglutarate dehydrogenase E2 protein] N6-S-succinyldihydrolipoyl-L-lysine | intracellular | 2.3.1.61 | - | -
MNXR64087_i | a cis,cis-delta17,29-C48:2-[acp] + a malonyl-[acp] <=> a cis,cis-delta19,31-3-oxo-C50:2-[acp] + CO(2) + holo-[acyl-carrier protein] | intracellular | 2.3.1.179 | MetaCyc_GHAF_930_MONOMER | -
MNXR62757_i | holo-[acyl-carrier protein] + a [glycine-cleavage complex H protein] N6-octanoyl-L-lysine <=> an octanoyl-[acp] + glycine cleavage system lipoyl carrier | intracellular | 2.3.1.181 | MetaCyc_GHAF_1663_MONOMER | -
MNXR23950_i | H(+) + NADH(2-) + a trans oct-2-enoyl-[acp] <=> an octanoyl-[acp] + NAD(+) | intracellular | 1.3.1.9 | - | -
MNXR63794_i | H(+) + an octanoyl-[acp] + malonyl-CoA <=> CoA + CO(2) + a 3-oxo-decanoyl-[acp] | intracellular | 2.3.1.41 | MetaCyc_GHAF_2578_MONOMER or MetaCyc_GHAF_674_MONOMER | -
MNXR37882_i | CO(2) + a 3-oxo-decanoyl-[acp] + holo-[acyl-carrier protein] <=> an octanoyl-[acp] + a malonyl-[acp] | intracellular | 2.3.1.41 | - | -
MNXR64055_i | a cis,cis-delta17,35-C54:2-[acp] + a malonyl-[acp] <=> a cis,cis-delta19,37-3-oxo-C56:2-[acp] + CO(2) + holo-[acyl-carrier protein] | intracellular | 2.3.1.179 | MetaCyc_GHAF_930_MONOMER | -
MNXR64059_i | H(+) + a cis,cis-delta19,37-3-oxo-C56:2-[acp] + NADPH <=> a cis,cis-delta19,37-3-hydroxy-C56:2-[acp] + NADP(+) | intracellular | 1.1.1.100 | MetaCyc_GHAF_2603_MONOMER | -
MNXR23874_i | H(+) + NADPH + a 3-oxo-dodecanoyl-[acp] <=> a (R)-3-hydroxydodecanoyl-[acp] + NADP(+) | intracellular | 1.1.1.100 | MetaCyc_GHAF_2603_MONOMER | -
MNXR23875_i | H2O + a trans dodec-2-enoyl-[acp] <=> a (R)-3-hydroxydodecanoyl-[acp] | intracellular | 4.2.1.59 | - | -
MNXR23871_i | H(+) + NADPH + a 3-oxo-decanoyl-[acp] <=> NADP(+) + an (R)-3-hydroxydecanoyl-[acp] | intracellular | 1.1.1.100 | MetaCyc_GHAF_2603_MONOMER | -
MNXR20342_i | H2O + a trans-Δ2-decenoyl-[acp] <=> an (R)-3-hydroxydecanoyl-[acp] | intracellular | 4.2.1.59 | - | -
MNXR64037_i | H(+) + a cis,cis-delta9,21-3-oxo-C40:2-[acp] + NADPH <=> a cis,cis-delta9,21-3-hydroxyC40:2-[acp] + NADP(+) | intracellular | 1.1.1.100 | MetaCyc_GHAF_2603_MONOMER | -
MNXR23868_i | H(+) + NADPH + a 3-oxo-octanoyl-[acp] <=> a (R)-3-hydroxyoctanoyl-[acp] + NADP(+) | intracellular | 1.1.1.100 | MetaCyc_GHAF_2603_MONOMER | -
MNXR20007_i | H2O + a trans oct-2-enoyl-[acp] <=> a (R)-3-hydroxyoctanoyl-[acp] | intracellular | 4.2.1.59 | - | -
MNXR64011_i | H(+) + a cis,cis-delta13,31-3-oxo-C50:2-[acp] + NADPH <=> a cis,cis-delta13,31-3-hydroxy C50:2-[acp] + NADP(+) | intracellular | 1.1.1.100 | MetaCyc_GHAF_2603_MONOMER | -
MNXR23878_i | H(+) + NADPH + a 3-oxo-myristoyl-[acp] <=> NADP(+) + an (3R)-3-hydroxymyristoyl-[acp] | intracellular | 1.1.1.100 | MetaCyc_GHAF_2603_MONOMER | -